Exopolysaccharide biosynthesis - Caldimonas aquatica
KEGG pathway saqa00543
Organism: Caldimonas aquatica (Prokaryotes > Bacteria > Betaproteobacteria > Caldimonas)
Derived from the reference map by orthology, which does not show that the pathway is active here.
Class: Metabolism > Glycan biosynthesis and metabolism

## Genes
  cysE (OMP39_06090): serine O-acetyltransferase [K00640; EC 2.3.1.30]
  OMP39_03475: polysaccharide pyruvyl transferase family protein [K21154; EC 2.5.1.98]
